Solute transport > carrier-mediated transport > MOP superfamily > lipid-linked oligosaccharide transporter (RFT)
Beta vulgaris subsp. vulgaris, MapMan bin assignment (MapMan store resource 534)

Identifier: 24.2.4.2
Parent bin: Solute transport > carrier-mediated transport > MOP superfamily

Genes assigned to this bin (1):
- bv7_170590_mqop
